Succinic Semialdehyde Dehydrogenase Deficiency (SMP0120850, PW122111)

Organism: Rattus norvegicus
Category: Metabolite Pathway / Disease

Description:
Succinic Semialdehyde Dehydrogenase (SSADH) deficiency is a rare autosomal recessive inherited disorder affecting the metabolism of γ-aminobutyric acid (GABA). With reduced GABA activity, oxidation of succinic semialdehyde (SSA) to succinic acid is impaired causing a build up of SSA and ultimately it’s downstream metabolite γ-hydroxybutyric acid (GHB). Symptoms of SSADH deficiency are primarily neuropsychiatric including developmental delays, hypotonia, expressive language impairment, seizures, difficulty coordinating movements (ataxia), decreased reflexes (hyporeflexia), and other behavioral issues. Patients with SSADH deficiency have elevated levels of GHB in urine, however this method is not a definitive diagnosis due to the potential volatilization of acidified urine and the use of GHB as a drug. Instead SSADH can be confirmed suing enzyme analysis in leukocytes and molecular genetic analysis of the Aldh5a1 gene at chromosome 6p22.

Steps:
1. NAD + 2 Water + 1-Pyrroline-5-carboxylic acid <=> L-Glutamic acid + NADH; enzyme: Delta-1-pyrroline-5-carboxylate dehydrogenase, mitochondrial (Aldh2); EC 1.2.1.88; in Mitochondrion
2. 5-Phosphoribosylamine + L-Glutamic acid + Pyrophosphate <=> Water + Phosphoribosyl pyrophosphate + L-Glutamine; enzyme: Amidophosphoribosyltransferase (Ppat); EC 2.4.2.14; in Cytoplasm
3. Water + Nicotinic acid adenine dinucleotide + Adenosine triphosphate + L-Glutamine => Adenosine monophosphate + L-Glutamic acid + NAD + Pyrophosphate; enzyme: Glutamine-dependent NAD(+) synthetase (Nadsyn1); EC 6.3.5.1; in Cytoplasm
4. L-Cysteine + Adenosine triphosphate + L-Glutamic acid => Adenosine diphosphate ribose + γ-Glutamylcysteine + Phosphate; enzyme: Glutamate--cysteine ligase (Gclm, Gclc); EC 6.3.2.2; in Cytoplasm
5. Glycine + Adenosine triphosphate + γ-Glutamylcysteine => Glutathione + Adenosine diphosphate + Phosphate; enzyme: Glutathione synthetase (Gss); EC 6.3.2.3; in Cytoplasm
6. L-Glutamic acid + NAD + Water => Ammonia + Oxoglutaric acid + NADH; enzyme: Glutamate dehydrogenase 1, mitochondrial (Glud1); EC 1.4.1.3; in Mitochondrion
7. L-Alanine + Oxoglutaric acid <=> Pyruvic acid + L-Glutamic acid; enzyme: Alanine aminotransferase 1; EC 2.6.1.2; in Cytoplasm
8. L-Glutamic acid => Carbon dioxide + γ-Aminobutyric acid; enzyme: Glutamate decarboxylase 1 (Hdc); EC 4.1.1.15; in Cytoplasm
9. Oxoglutaric acid + γ-Aminobutyric acid <=> L-Glutamic acid + Succinic acid semialdehyde; enzyme: 4-aminobutyrate aminotransferase, mitochondrial (Abat); in Cytoplasm
10. NAD + Water + Succinic acid semialdehyde => Succinic acid + Hydrogen Ion + NADH; enzyme: Succinate-semialdehyde dehydrogenase, mitochondrial (Aldh1a3); EC 1.2.1.24; in Mitochondrion
11. Adenosine triphosphate + L-Glutamic acid + Ammonia => L-Glutamine + Adenosine diphosphate + Phosphate; enzyme: Glutamine synthetase; EC 6.3.1.2; in Cytoplasm
12. Water + Adenosine triphosphate + L-Glutamine + Xanthylic acid => Adenosine monophosphate + Guanosine monophosphate + L-Glutamic acid + Pyrophosphate; enzyme: GMP synthase [glutamine-hydrolyzing] (Gmps); EC 6.3.5.2; in Cytoplasm
13. Water + 2 Adenosine triphosphate + L-Glutamine + Carbonic acid => Carbamoyl phosphate + L-Glutamic acid + 2 Adenosine diphosphate + Phosphoric acid; enzyme: CAD protein (Cps1); in Cytoplasm
14. tRNA(Gln) + L-Glutamine + Adenosine triphosphate => L-Glutaminyl-tRNA(Gln) + Adenosine monophosphate + Pyrophosphate; enzyme: Glutamine--tRNA ligase (Qars1); EC 6.1.1.18
15. L-Glutamine + Fructose 6-phosphate => Glucosamine 6-phosphate + L-Glutamic acid; enzyme: Glutamine--fructose-6-phosphate aminotransferase (Gfpt2); EC 2.6.1.16; in Cytoplasm
16. Acetyl-CoA + Glucosamine 6-phosphate => N-Acetyl-D-Glucosamine 6-Phosphate + Coenzyme A; enzyme: Glucosamine 6-phosphate N-acetyltransferase; EC 2.3.1.4; in Cell Membrane
17. 3 N-Acetyl-D-Glucosamine 6-Phosphate + 3 Adenosine diphosphate ribose => 3 Adenosine triphosphate + 3 Chitin; enzyme: N-acetyl-D-glucosamine kinase (Nagk); EC 2.7.1.59; in Cytoplasm
18. L-Glutamine + Water => L-Glutamic acid + Ammonia; enzyme: Glutaminase kidney isoform, mitochondrial (Gls); EC 3.5.1.2; in Mitochondrion
19. Oxoglutaric acid + Adenosine triphosphate + tRNA(Glu) => Adenosine monophosphate + L-Glutamyl-tRNA(Glu) + Pyrophosphate; enzyme: Glutamyl-tRNA synthetase 2, mitochondrial (Ears2); EC 6.1.1.17; in Cytoplasm
20. L-Aspartic acid + Oxoglutaric acid <=> L-Glutamic acid + Oxalacetic acid; enzyme: Aspartate aminotransferase, mitochondrial (Got1); in Cytoplasm
21. Carbon dioxide + 2 Adenosine triphosphate + Ammonia + Water => Carbamoyl phosphate + Phosphoric acid + 2 Adenosine diphosphate; enzyme: Carbamoyl-phosphate synthase [ammonia], mitochondrial (Cps1); EC 6.3.4.16; in Mitochondrion
22. Oxidized glutathione + NADPH <=> 2 Glutathione + NADP; enzyme: Glutathione reductase, mitochondrial (Dld); EC 1.8.1.7; in Mitochondrion

Linked pathways:
Histidine Metabolism (SMP0000044) via L-Glutamic acid; Pyrimidine Metabolism (SMP0000046) via Carbamoyl phosphate; Purine Metabolism (SMP0000050) via 5-Phosphoribosylamine; Urea Cycle (SMP0000059) via L-Glutamic acid; Glutathione Metabolism (SMP0000015) via L-Glutamic acid; Arginine and Proline Metabolism (SMP0000020) via 1-Pyrroline-5-carboxylic acid, γ-Aminobutyric acid

Proteins:
Glutamyl-tRNA synthetase 2, mitochondrial (Ears2, M0RAI4); Aldehyde dehydrogenase, mitochondrial (Aldh2, P11884); Glutamine--tRNA ligase (Qars1, Q66H61); GMP synthase [glutamine-hydrolyzing] (Gmps, Q4V7C6); Amidophosphoribosyltransferase (Ppat, P35433); Carbamoyl-phosphate synthase [ammonia], mitochondrial (Cps1, P07756); N-acetyl-D-glucosamine kinase (Nagk, P81799); Glutamine--fructose-6-phosphate aminotransferase [isomerizing] 2 (Gfpt2, Q4KMC4); Glutaminase kidney isoform, mitochondrial (Gls, P13264); Glutamate--cysteine ligase regulatory subunit (Gclm, P48508); Glutamate--cysteine ligase catalytic subunit (Gclc, P19468); Aspartate aminotransferase, cytoplasmic (Got1, P13221); Glutamate dehydrogenase 1, mitochondrial (Glud1, P10860); Glutamine-dependent NAD(+) synthetase (Nadsyn1, Q812E8); Aldehyde dehydrogenase family 1 member A3 (Aldh1a3, Q8K4D8); 4-aminobutyrate aminotransferase, mitochondrial (Abat, P50554); Histidine decarboxylase (Hdc, P16453); Dihydrolipoyl dehydrogenase, mitochondrial (Dld, Q6P6R2); Glutathione synthetase (Gss, P46413)

Metabolites:
1-Pyrroline-5-carboxylic acid; 5-Phosphoribosylamine; Acetyl-CoA; Adenosine diphosphate; Adenosine diphosphate ribose; Adenosine monophosphate; Adenosine triphosphate; Ammonia; Carbamoyl phosphate; Carbon dioxide; Carbonic acid; Chitin; Coenzyme A; Fructose 6-phosphate; Glucosamine 6-phosphate; Glutathione; Glycine; Guanosine monophosphate; Hydrogen Ion; L-Alanine; L-Aspartic acid; L-Cysteine; L-Glutamic acid; L-Glutamine; N-Acetyl-D-Glucosamine 6-Phosphate; NAD; NADH; NADP; NADPH; Nicotinic acid adenine dinucleotide; Oxalacetic acid; Oxidized glutathione; Oxoglutaric acid; Phosphate; Phosphoribosyl pyrophosphate; Phosphoric acid; Pyrophosphate; Pyruvic acid; Succinic acid; Succinic acid semialdehyde; Water; Xanthylic acid; γ-Aminobutyric acid; γ-Glutamylcysteine

References:
PMID 9553943, PMID 9164856, PMID 15489334, PMID 2191954, PMID 10898949, PMID 22673903, PMID 15057822, PMID 15632090